L-valine biosynthesis

Organism: Oryza sativa japonica
Source: OryzaCyc PMN 17 (computationally predicted pathway/genome database)

Identifier: VALSYN-PWY
Pathway class: L-valine Biosynthesis
Part of: superpathway of branched chain amino acid biosynthesis; superpathway of isoleucine and valine biosynthesis

Summary:
Supporting evidence for this pathway in Oryza sativa Japonica Group: This pathway is on the list of Common Viridiplantae Pathways (CVP) generated for the COMET project, which includes pathways that are thought to be present in all or most Viridiplantae species including algae. All UPP pathways are automatically imported into databases regardless of Pathologic predictions. Summary from MetaCyc: The pathway of valine biosynthesis is a four-step pathway that shares all of its steps with the parallel pathway of isoleucine biosynthesis. These entwined pathways are part of the superpathway of branched chain amino acid biosynthesis, that generates not only isoleucine and valine, but also leucine. As a consequence of having several of its component enzymes involved in the synthesis of three different amino acids, the pathway of isoleucine biosynthesis is subject to regulation by all three amino acids. The first step in the pathway is primarily inhibited by valine, along with inhibition by isoleucine and leucine. The potential disruption this might cause to the parallel isoleucine biosynthesis pathway step using the same enzymes is resolved by upregulation of an earlier step that is unique to isoleucine biosynthesis, as explained in the L-isoleucine biosynthesis I (from threonine) summary. In this way, valine biosynthesis can be regulated independently of isoleucine biosynthesis, despite all four valine biosynthesis enzymes also participating in isoleucine biosynthesis.

Reactions in order:
1. H+ + 2 pyruvate => (S)-2-acetolactate + CO2 (EC 2.2.1.6; ACETOLACTSYN-RXN)
   enzyme: acetolactate synthase, encoded by Os02g0510200, Os04g0389800, Os04g0389100
2. (S)-2-acetolactate + NADPH + H+ => (2R)-2,3-dihydroxy-3-methylbutanoate + NADP+ (EC 1.1.1.86; ACETOLACTREDUCTOISOM-RXN)
   enzyme: ketol-acid reductoisomerase (NADP(+)), encoded by Os10g0446800, Os05g0573700, Os01g0652600, Os02g0151600
3. (2R)-2,3-dihydroxy-3-methylbutanoate => 3-methyl-2-oxobutanoate + H2O (EC 4.2.1.9; DIHYDROXYISOVALDEHYDRAT-RXN)
   enzyme: dihydroxy-acid dehydratase, encoded by Os08g0559600
4. L-glutamate + 3-methyl-2-oxobutanoate <=> L-valine + 2-oxoglutarate (EC 2.6.1.42; BRANCHED-CHAINAMINOTRANSFERVAL-RXN)
   no enzyme is linked to this step in the database

Genes (8): Os02g0510200, Os04g0389800, Os04g0389100, Os10g0446800, Os05g0573700, Os01g0652600, Os02g0151600, Os08g0559600
